One subsystem of EMBL GEMs Tamlana agarivorans JW 26, a genome-scale metabolic model of Tamlana agarivorans JW 26: 54 reactions and 5 genes.
The model file names no subsystems; reactions are grouped by the subsystem or pathway that their identifiers have in BiGG, VMH, KEGG or MetaCyc, so a group may be only a fragment of its pathway.

1. Acetate transport via diffusion (extracellular to periplasm)
   Acetate [extracellular space] <=> Acetate [periplasm]
   Genes: WP_067145258.1 or WP_084399536.1

2. D-alanyl-D-alanine (DalaDala) transport via diffusion (extracellular to periplasm)
   D-Alanyl-D-alanine [extracellular space] <=> D-Alanyl-D-alanine [periplasm]

3. GlcNAc-anhMurNAc transport via diffusion (extracellular to periplasm)
   N-Acetyl-D-glucosamine(anhydrous)N-Acetylmuramic acid [extracellular space] <=> N-Acetyl-D-glucosamine(anhydrous)N-Acetylmuramic acid [periplasm]

4. L-asparagine transport via diffusion (extracellular to periplasm)
   L-Asparagine [extracellular space] <=> L-Asparagine [periplasm]

5. Arsenite transport via diffusion (extracellular to periplasm)
   Arsenite [extracellular space] <=> Arsenite [periplasm]

6. Butyrate transport via diffusion (extracellular to periplasm)
   Butyrate (n-C4:0) [extracellular space] <=> Butyrate (n-C4:0) [periplasm]
   Genes: WP_067145258.1 or WP_084399536.1

7. Calcium (Ca+2) transport via diffusion (extracellular to periplasm), EC 3.6.3.8
   Calcium [extracellular space] <=> Calcium [periplasm]
   Genes: WP_067145258.1 or WP_084399536.1

8. Cadmium (Cd+2) transport via diffusion (extracellular to periplasm)
   Cadmium [extracellular space] <=> Cadmium [periplasm]
   Genes: WP_067145258.1 or WP_084399536.1

9. Cellobiose transport transport via diffusion extracellular to periplasm
   Cellobiose [extracellular space] <=> Cellobiose [periplasm]
   Genes: WP_067149153.1

10. Cellobiose transport via permease
   Cellobiose [periplasm] => Cellobiose [cytosol]

11. Chloride (Cl-1) transport via diffusion (extracellular to periplasm)
   Chloride [extracellular space] <=> Chloride [periplasm]
   Genes: WP_067145258.1 or WP_084399536.1

12. CO2 transport via diffusion (extracellular to periplasm)
   CO2 [extracellular space] <=> CO2 [periplasm]
   Genes: WP_067145258.1 or WP_084399536.1

13. Cobalt (Co+2) transport via diffusion (extracellular to periplasm)
   Co2+ [extracellular space] <=> Co2+ [periplasm]
   Genes: WP_067145258.1 or WP_084399536.1

14. Copper (Cu+2) transport via diffusion (extracellular to periplasm)
   Cu2+ [extracellular space] <=> Cu2+ [periplasm]
   Genes: WP_067145258.1 or WP_084399536.1

15. D-Alanine transport via diffusion (extracellular to periplasm)
   D-Alanine [extracellular space] <=> D-Alanine [periplasm]

16. D-arabinose transport via diffusion (extracellular to periplasm)
   D Arabinose [extracellular space] <=> D Arabinose [periplasm]
   Genes: WP_067149153.1

17. Ethanol transport via diffusion (extracellular to periplasm)
   Ethanol [extracellular space] <=> Ethanol [periplasm]
   Genes: WP_067145258.1 or WP_084399536.1

18. Iron (II) transport via diffusion (extracellular to periplasm)
   Fe2+ [extracellular space] <=> Fe2+ [periplasm]
   Genes: WP_067145258.1 or WP_084399536.1

19. Formate transport via diffusion (extracellular to periplasm)
   Formate [extracellular space] <=> Formate [periplasm]
   Genes: WP_067145258.1 or WP_084399536.1

20. D-glucose 1-phosphate transport via diffusion
   D-Glucose 1-phosphate [extracellular space] <=> D-Glucose 1-phosphate [periplasm]

21. Glycero-3-phosphoethanolamine transport via diffusion (extracellular to periplasm)
   Sn-Glycero-3-phosphoethanolamine [extracellular space] <=> Sn-Glycero-3-phosphoethanolamine [periplasm]

22. D-galactose 1-phosphate transport via diffusion (extracellular to periplasm)
   Alpha-D-Galactose 1-phosphate [extracellular space] <=> Alpha-D-Galactose 1-phosphate [periplasm]

23. D-galactose transport via diffusion (extracellular to periplasm)
   D-Galactose [extracellular space] <=> D-Galactose [periplasm]

24. D-galacturonate transport via diffusion (extracellular to periplasm)
   D-Galacturonate [extracellular space] <=> D-Galacturonate [periplasm]
   Genes: WP_067145258.1 or WP_084399536.1

25. D-gluconate transport via diffusion (extracellular to periplasm)
   D-Gluconate [extracellular space] <=> D-Gluconate [periplasm]

26. Glucose transport via diffusion (extracellular to periplasm)
   D-Glucose [extracellular space] <=> D-Glucose [periplasm]

27. D-glucuronat transport via diffusion (extracellular to periplasm)
   D-Glucuronate [extracellular space] <=> D-Glucuronate [periplasm]
   Genes: WP_067145258.1 or WP_084399536.1

28. L-glutamine transport via diffusion (extracellular to periplasm)
   L-Glutamine [extracellular space] <=> L-Glutamine [periplasm]

29. Glycerol transport via diffusion (extracellular to periplasm)
   Glycerol [extracellular space] <=> Glycerol [periplasm]
   Genes: WP_067145258.1 or WP_084399536.1

30. Glutathione transport via diffusion (extracellular to periplasm)
   Reduced glutathione [extracellular space] <=> Reduced glutathione [periplasm]

31. H2O transport via diffusion (extracellular to periplasm)
   H2O [extracellular space] <=> H2O [periplasm]
   Genes: WP_067145258.1 or WP_067148142.1 or WP_067149657.1 or WP_084399536.1 (can also be spontaneous)

32. Hydrogen transport via diffusion (extracellular to periplasm)
   H2 [extracellular space] <=> H2 [periplasm]
   Genes: WP_067145258.1 or WP_084399536.1

33. Proton transport via diffusion (extracellular to periplasm)
   H+ [extracellular space] <=> H+ [periplasm]
   Genes: WP_067145258.1 or WP_084399536.1

34. Hypoxanthine transport via diffusion (extracellular to periplasm)
   Hypoxanthine [extracellular space] <=> Hypoxanthine [periplasm]
   Genes: WP_067145258.1 or WP_084399536.1

35. L-isoleucine transport via diffusion (extracellular to periplasm)
   L-Isoleucine [extracellular space] <=> L-Isoleucine [periplasm]
   Genes: WP_067145258.1 or WP_084399536.1

36. Inositol transport via diffusion (extracellular to periplasm)
   Myo-Inositol [extracellular space] <=> Myo-Inositol [periplasm]

37. Potassium transport via diffusion (extracellular to periplasm)
   Potassium [extracellular space] <=> Potassium [periplasm]
   Genes: WP_067145258.1 or WP_084399536.1

38. L-alanyl-L-glutamate transport via diffusion (extracellular to periplasm)
   L-alanine-L-glutamate [extracellular space] <=> L-alanine-L-glutamate [periplasm]

39. L-leucine transport via diffusion (extracellular to periplasm)
   L-Leucine [extracellular space] <=> L-Leucine [periplasm]
   Genes: WP_067145258.1 or WP_084399536.1

40. Methanol transport via diffusion (extracellular to periplasm)
   Methanol [extracellular space] <=> Methanol [periplasm]
   Genes: WP_067145258.1 or WP_084399536.1

41. Magnesium (Mg+2) transport via diffusion (extracellular to periplasm)
   Magnesium [extracellular space] <=> Magnesium [periplasm]
   Genes: WP_067145258.1 or WP_084399536.1

42. Manganese (Mn+2) transport via diffusion (extracellular to periplasm)
   Mn2+ [extracellular space] <=> Mn2+ [periplasm]
   Genes: WP_067145258.1 or WP_084399536.1

43. Sodium transport via diffusion (extracellular to periplasm)
   Sodium [extracellular space] <=> Sodium [periplasm]
   Genes: WP_067145258.1 or WP_084399536.1

44. Ammonia transport via diffusion (extracellular to periplasm)
   Ammonium [extracellular space] <=> Ammonium [periplasm]
   Genes: WP_067145258.1 or WP_084399536.1 (can also be spontaneous)

45. Nickel transport via diffusion (extracellular to periplasm)
   Nickel [extracellular space] <=> Nickel [periplasm]
   Genes: WP_067145258.1 or WP_084399536.1

46. Nitrite transport via diffusion (extracellular to periplasm)
   Nitrite [extracellular space] <=> Nitrite [periplasm]
   Genes: WP_067145258.1 or WP_084399536.1

47. Nitrate transport via diffusion (extracellular to periplasm)
   Nitrate [extracellular space] <=> Nitrate [periplasm]
   Genes: WP_067145258.1 or WP_084399536.1

48. Phosphate transport via diffusion (extracellular to periplasm)
   Phosphate [extracellular space] <=> Phosphate [periplasm]
   Genes: WP_067145258.1 or WP_084399536.1

49. Propionate transport via diffusion
   Propionate (n-C3:0) [extracellular space] <=> Propionate (n-C3:0) [periplasm]
   Genes: WP_067145258.1 or WP_084399536.1

50. L-Prolinylglycine transport via diffusion (extracellular to periplasm)
   L-Prolinylglycine [extracellular space] <=> L-Prolinylglycine [periplasm]

51. Pyruvate transport via diffusion (extracellular to periplasm)
   Pyruvate [extracellular space] <=> Pyruvate [periplasm]
   Genes: WP_067145258.1 or WP_084399536.1

52. Sulfate transport via diffusion (extracellular to periplasm)
   Sulfate [extracellular space] <=> Sulfate [periplasm]
   Genes: WP_067145258.1 or WP_084399536.1

53. L-valine transport via diffusion (extracellular to periplasm)
   L-Valine [extracellular space] <=> L-Valine [periplasm]
   Genes: WP_067145258.1 or WP_084399536.1

54. Zinc (Zn+2) transport via diffusion (extracellular to periplasm)
   Zinc [extracellular space] <=> Zinc [periplasm]
   Genes: WP_067145258.1 or WP_084399536.1

Genes: WP_067145258.1, WP_084399536.1, WP_067149153.1, WP_067148142.1, WP_067149657.1

Subsystem: Transport, Outer Membrane Porin